Glycolysis in Saccharopolyspora hordei

Class: Carbohydrate degradation. Proteins placed by automatic annotation (unreviewed entries).

Sub-pathway: D-glyceraldehyde 3-phosphate and glycerone phosphate from D-glucose
Step 2 of 4: glucose-6-phosphate isomerase (EC 5.3.1.9). Genes: pgi (HNR68_002399, A0A853AL43)
  alpha-D-glucose 6-phosphate = beta-D-fructose 6-phosphate [RHEA:11816]
Step 3 of 4: diphosphate--fructose-6-phosphate 1-phosphotransferase (EC 2.7.1.90). Genes: pfp (HNR68_004489, A0A853AT83)
  beta-D-fructose 6-phosphate + diphosphate = beta-D-fructose 1,6-bisphosphate + phosphate + H(+) [RHEA:13613]
Step 4 of 4: fructose-bisphosphate aldolase (EC 4.1.2.13). Genes: HNR68_000848 (A0A853AE52)
  beta-D-fructose 1,6-bisphosphate = D-glyceraldehyde 3-phosphate + dihydroxyacetone phosphate [RHEA:14729]

Sub-pathway: D-glyceraldehyde 3-phosphate from glycerone phosphate
Step 1 of 1: triose-phosphate isomerase (EC 5.3.1.1). Genes: tpiA (HNR68_002386, A0A853AIZ2)
  D-glyceraldehyde 3-phosphate = dihydroxyacetone phosphate [RHEA:18585]

Sub-pathway: pyruvate from D-glyceraldehyde 3-phosphate
Step 2 of 5: phosphoglycerate kinase (EC 2.7.2.3). Genes: pgk (HNR68_002385, A0A853AI13)
  (2R)-3-phosphoglycerate + ATP = (2R)-3-phospho-glyceroyl phosphate + ADP [RHEA:14801]
Step 3 of 5: phosphoglycerate mutase (2,3-diphosphoglycerate-dependent) (EC 5.4.2.11); phosphoglycerate mutase (2,3-diphosphoglycerate-independent) (EC 5.4.2.12). Genes: gpmA (HNR68_001003, A0A853AJC1)
  (2R)-2-phosphoglycerate = (2R)-3-phosphoglycerate [RHEA:15901]
Step 4 of 5: phosphopyruvate hydratase (EC 4.2.1.11). Genes: eno (HNR68_000011, A0A853AN73)
  (2R)-2-phosphoglycerate = phosphoenolpyruvate + H2O [RHEA:10164]
Step 5 of 5: pyruvate kinase (EC 2.7.1.40). Genes: HNR68_002083 (A0A853AMG3)
  pyruvate + ATP = phosphoenolpyruvate + ADP + H(+) [RHEA:18157]
